Enterobacterial common antigen biosynthesis in Hafnia alvei FB1

Class: Bacterial outer membrane biogenesis. Proteins placed by automatic annotation (unreviewed entries).

Member: dTDP-4-amino-4,6-dideoxygalactose transaminase (EC 2.6.1.59). Genes: wecE (AT03_01730, A0A097QXN6)
  dTDP-4-amino-4,6-dideoxy-alpha-D-galactose + 2-oxoglutarate = dTDP-4-dehydro-6-deoxy-alpha-D-glucose + L-glutamate [RHEA:10368]
Member: UDP-N-acetylglucosamine 2-epimerase (non-hydrolyzing) (EC 5.1.3.14). Genes: wecB (AT03_01710, A0A097QXS7)
  UDP-N-acetyl-alpha-D-glucosamine = UDP-N-acetyl-alpha-D-mannosamine [RHEA:17213]
Member: UDP-N-acetyl-D-mannosamine dehydrogenase (EC 1.1.1.336). Genes: wecC (AT03_01715, A0A097QXM2)
  UDP-N-acetyl-alpha-D-mannosamine + 2 NAD(+) + H2O = UDP-N-acetyl-alpha-D-mannosaminouronate + 2 NADH + 3 H(+) [RHEA:25780]
Member: UDP-N-acetylglucosamine--undecaprenyl-phosphate N-acetylglucosaminephosphotransferase (EC 2.7.8.33). Genes: wecA (AT03_01700, A0A097QXN1)
  di-trans,octa-cis-undecaprenyl phosphate + UDP-N-acetyl-alpha-D-glucosamine = N-acetyl-alpha-D-glucosaminyl-di-trans,octa-cis-undecaprenyl diphosphate + UMP [RHEA:28090]
Member: lipopolysaccharide N-acetylmannosaminouronosyltransferase (EC 2.4.1.180). Genes: wecG (AT03_01750, A0A097QXN9)
  UDP-N-acetyl-alpha-D-mannosaminouronate + N-acetyl-alpha-D-glucosaminyl-di-trans,octa-cis-undecaprenyl diphosphate = beta-D-ManNAcA-(1->4)-alpha-D-GlcNAc-di-trans,octa-cis-undecaprenyl diphosphate + UDP + H(+) [RHEA:28366]
Member: TDP-N-acetylfucosamine:lipid II N-acetylfucosaminyltransferase (EC 2.4.1.325). Genes: wecF (AT03_01740, A0A097QXT2)
  beta-D-ManNAcA-(1->4)-alpha-D-GlcNAc-di-trans,octa-cis-undecaprenyl diphosphate + dTDP-4-acetamido-4,6-dideoxy-alpha-D-galactose = alpha-D-FucNAc4-(1->4)-beta-D-ManNAcA-(1->4)-D-GlcNAc-undecaprenyl diphosphate + dTDP + H(+) [RHEA:28759]
Member: dTDP-4-amino-4,6-dideoxy-D-galactose acyltransferase (EC 2.3.1.210). Genes: wecD (AT03_01725, A0A097QXN4)
  dTDP-4-amino-4,6-dideoxy-alpha-D-galactose + acetyl-CoA = dTDP-4-acetamido-4,6-dideoxy-alpha-D-galactose + CoA + H(+) [RHEA:34443]
Other members. Genes: wecH (AT03_00310, A0A097QWX9), wzzE (AT03_01705, A0A097QXL9), wzxE (AT03_01735, A0A097QXM4), wzyE (AT03_01745, A0A097QXM7)
